Organism: Zea mays
Source: MapMan bin assignment (MapMan store resource 537)

Genes assigned to this bin (12):
LOC100381573, LOC100191852, LOC100273626, LOC100501687, LOC103651392, LOC103630171, LOC103639390, LOC732721, LOC100280167, LOC100281469, LOC100279300, LOC100274438

MapMan bin: Protein modification > phosphorylation > TKL protein kinase superfamily > receptor-like protein kinase (RLCK-V)
Identifier: 18.4.1.35
Parent bin: Protein modification > phosphorylation > TKL protein kinase superfamily
